Organism: Capsella grandiflora
Source: PlantRegMap
Method: promoter scan with the factor's binding motif, no further support

Genes with the motif in their promoter (292):
Cagra.0007s0005, Cagra.0007s0052, Cagra.0026s0063, Cagra.0053s0004, Cagra.0062s0017, Cagra.0077s0015, Cagra.0077s0022, Cagra.0084s0046, Cagra.0094s0004, Cagra.0094s0008, Cagra.0096s0037, Cagra.0117s0016, Cagra.0133s0025, Cagra.0133s0117, Cagra.0147s0019, Cagra.0154s0003, Cagra.0154s0010, Cagra.0179s0029, Cagra.0187s0001, Cagra.0202s0021, Cagra.0202s0039, Cagra.0239s0015, Cagra.0239s0016, Cagra.0239s0022, Cagra.0239s0024,
Cagra.0239s0030, Cagra.0239s0068, Cagra.0301s0007, Cagra.0301s0022, Cagra.0301s0023, Cagra.0316s0081, Cagra.0327s0002, Cagra.0342s0001, Cagra.0342s0012, Cagra.0345s0002, Cagra.0380s0027, Cagra.0402s0038, Cagra.0402s0039, Cagra.0406s0001, Cagra.0407s0006, Cagra.0407s0007, Cagra.0434s0048, Cagra.0434s0049, Cagra.0434s0070, Cagra.0450s0032, Cagra.0484s0006, Cagra.0487s0007, Cagra.0493s0010, Cagra.0495s0063, Cagra.0534s0017,
Cagra.0551s0024, Cagra.0551s0025, Cagra.0551s0038, Cagra.0558s0002, Cagra.0562s0009, Cagra.0568s0060, Cagra.0568s0136, Cagra.0570s0030, Cagra.0605s0007, Cagra.0605s0093, Cagra.0605s0095, Cagra.0605s0096, Cagra.0605s0106, Cagra.0612s0059, Cagra.0618s0001, Cagra.0629s0015, Cagra.0650s0002, Cagra.0650s0005, Cagra.0664s0062, Cagra.0698s0010, Cagra.0698s0011, Cagra.0698s0012, Cagra.0701s0012, Cagra.0716s0011, Cagra.0716s0069,
Cagra.0716s0084, Cagra.0736s0004, Cagra.0736s0005, Cagra.0753s0010, Cagra.0805s0020, Cagra.0834s0037, Cagra.0844s0005, Cagra.0844s0021, Cagra.0846s0012, Cagra.0846s0013, Cagra.0876s0036, Cagra.0882s0003, Cagra.0891s0075, Cagra.0897s0019, Cagra.0897s0020, Cagra.0897s0041, Cagra.0917s0069, Cagra.0926s0118, Cagra.0964s0003, Cagra.0964s0005, Cagra.0964s0006, Cagra.0990s0002, Cagra.0993s0014, Cagra.0993s0052, Cagra.1013s0002,
Cagra.1013s0033, Cagra.10293s0004, Cagra.10427s0012, Cagra.10427s0038, Cagra.1043s0037, Cagra.10445s0002, Cagra.1062s0035, Cagra.10840s0002, Cagra.1085s0027, Cagra.1085s0065, Cagra.1125s0006, Cagra.1136s0013, Cagra.1150s0034, Cagra.11546s0004, Cagra.11546s0005, Cagra.1194s0024, Cagra.12076s0001, Cagra.12076s0012, Cagra.12145s0001, Cagra.1216s0010, Cagra.12196s0002, Cagra.12206s0012, Cagra.1220s0001, Cagra.1225s0047, Cagra.1226s0059,
Cagra.1226s0060, Cagra.1226s0069, Cagra.1264s0004, Cagra.1265s0001, Cagra.1268s0041, Cagra.12801s0003, Cagra.1301s0017, Cagra.1305s0015, Cagra.1317s0001, Cagra.1329s0009, Cagra.13365s0002, Cagra.1336s0015, Cagra.13424s0007, Cagra.1361s0065, Cagra.1365s0115, Cagra.1383s0022, Cagra.1383s0038, Cagra.14341s0003, Cagra.14373s0002, Cagra.1443s0010, Cagra.14571s0008, Cagra.14711s0003, Cagra.14775s0001, Cagra.14794s0002, Cagra.15036s0060,
Cagra.1504s0034, Cagra.1504s0056, Cagra.1504s0057, Cagra.1504s0070, Cagra.1508s0099, Cagra.15171s0001, Cagra.15243s0005, Cagra.1554s0002, Cagra.1562s0012, Cagra.1595s0023, Cagra.15970s0001, Cagra.1618s0010, Cagra.1618s0014, Cagra.1619s0005, Cagra.16219s0002, Cagra.1629s0036, Cagra.1629s0068, Cagra.1629s0084, Cagra.1632s0008, Cagra.1637s0003, Cagra.1642s0025, Cagra.1642s0053, Cagra.1659s0012, Cagra.1671s0169, Cagra.1671s0211,
Cagra.1671s0262, Cagra.1671s0387, Cagra.1681s0038, Cagra.1695s0018, Cagra.1725s0061, Cagra.1725s0091, Cagra.1725s0097, Cagra.1725s0098, Cagra.1725s0139, Cagra.1822s0015, Cagra.1822s0016, Cagra.1822s0019, Cagra.1822s0054, Cagra.1822s0063, Cagra.1884s0014, Cagra.1905s0002, Cagra.1917s0001, Cagra.1917s0002, Cagra.19323s0001, Cagra.1966s0002, Cagra.1968s0065, Cagra.1968s0087, Cagra.2027s0010, Cagra.2044s0004, Cagra.20753s0001,
Cagra.2097s0010, Cagra.21102s0003, Cagra.2124s0001, Cagra.22062s0001, Cagra.2238s0083, Cagra.2327s0001, Cagra.23502s0001, Cagra.2350s0036, Cagra.23892s0002, Cagra.2418s0013, Cagra.24541s0001, Cagra.2460s0014, Cagra.2515s0027, Cagra.2515s0029, Cagra.2516s0013, Cagra.2519s0015, Cagra.2542s0008, Cagra.2622s0023, Cagra.2622s0029, Cagra.2625s0025, Cagra.2637s0016, Cagra.26484s0001, Cagra.2675s0011, Cagra.27205s0001, Cagra.27856s0001,
Cagra.2794s0002, Cagra.28393s0001, Cagra.2961s0024, Cagra.2961s0046, Cagra.2991s0017, Cagra.3086s0001, Cagra.3132s0015, Cagra.3166s0071, Cagra.3262s0014, Cagra.3356s0051, Cagra.3373s0045, Cagra.3467s0050, Cagra.3501s0070, Cagra.3527s0026, Cagra.3528s0013, Cagra.3675s0001, Cagra.3745s0008, Cagra.3782s0023, Cagra.3802s0005, Cagra.3823s0006, Cagra.3883s0002, Cagra.3892s0001, Cagra.3924s0004, Cagra.4006s0006, Cagra.4138s0042,
Cagra.4195s0003, Cagra.4247s0006, Cagra.4327s0002, Cagra.4395s0015, Cagra.4395s0072, Cagra.4395s0075, Cagra.4395s0076, Cagra.4395s0101, Cagra.4441s0003, Cagra.4456s0002, Cagra.4456s0016, Cagra.5118s0020, Cagra.5146s0003, Cagra.5163s0006, Cagra.5211s0002, Cagra.5497s0028, Cagra.5905s0004, Cagra.5905s0008, Cagra.6414s0002, Cagra.6777s0002, Cagra.6845s0006, Cagra.6942s0002, Cagra.7053s0002, Cagra.7055s0010, Cagra.7055s0011,
Cagra.7094s0015, Cagra.7247s0002, Cagra.7354s0001, Cagra.7354s0002, Cagra.7865s0014, Cagra.7993s0002, Cagra.8004s0002, Cagra.8367s0004, Cagra.8372s0011, Cagra.8436s0001, Cagra.8632s0016, Cagra.8996s0009, Cagra.9148s0002, Cagra.9490s0009, Cagra.9536s0005, Cagra.9598s0005, Cagra.9801s0006

Regulon: Cagra.7149s0001 targets
